DNA replication in Trichinella patagoniensis

Class: Genetic information processing. Proteins placed by automatic annotation (unreviewed entries).

Member: ribonucleoside-diphosphate reductase (EC 1.17.4.1). Genes: Rrm1 (T12_11331, A0A0V0ZJX9)
  a 2'-deoxyribonucleoside 5'-diphosphate + [thioredoxin]-disulfide + H2O = a ribonucleoside 5'-diphosphate + [thioredoxin]-dithiol [RHEA:23252]
